Organism: Tenacibaculum singaporense. Proteins placed by automatic annotation (unreviewed entries).

Sub-pathway: (S)-3-hydroxy-3-methylglutaryl-CoA from (R)-mevalonate
Step 1 of 1: hydroxymethylglutaryl-CoA reductase (EC 1.1.1.88). Genes: D6T69_05300 (A0A3Q8RMK5)
  (R)-mevalonate + 2 NAD(+) + CoA = (3S)-3-hydroxy-3-methylglutaryl-CoA + 2 NADH + 2 H(+) [RHEA:14833]

Pathway: (R)-mevalonate degradation (metabolic intermediate metabolism) in Tenacibaculum singaporense.
